MapMan bin: Protein modification > lipidation > glycophosphatidylinositol (GPI) anchor addition > GPI pre-assembly > phosphodiesterase (PIG-O)
Species: Glycine max
Database: MapMan bin assignment (MapMan store resource 533)
Identifier: 18.3.4.1.8
Parent bin: Protein modification > lipidation > glycophosphatidylinositol (GPI) anchor addition > GPI pre-assembly

Genes assigned to this bin (2):
- glyma.17g043100
- LOC100796578 (GPI ethanolamine phosphate transferase 3)
